# Lipid metabolism > lipid degradation > sphingolipid degradation > ceramidase activities > neutral ceramidase (NCER)

Organism: Medicago truncatula
Source: MapMan bin assignment (PLAZA 5.0)

Genes assigned to this bin (3):
- Medtr3g079190
- Medtr5g096890
- Medtr3g061720

Identifier: 5.7.5.2.1
Parent bin: Lipid metabolism > lipid degradation > sphingolipid degradation > ceramidase activities
